Pathway: Oxidative phosphorylation - Arachnia rubra
KEGG pathway arub00190
Organism: Arachnia rubra (Prokaryotes > Bacteria > Actinomycetota > Arachnia)
The steps and any description are KEGG's general ones. This genome's genes are matched to them by orthology.
Class: Metabolism > Energy metabolism

Reactions
* Succinate + Quinone => Fumarate + Hydroquinone. Quinone + Succinate <=> Hydroquinone + Fumarate (R02164, EC 1.3.5.1). Catalysed by succinate dehydrogenase flavoprotein subunit: J5A65_08795; succinate dehydrogenase iron-sulfur subunit: J5A65_08790; succinate dehydrogenase cytochrome b subunit: J5A65_08800.
* Ubiquinone + NADH + H+ => Ubiquinol + NAD+. Ubiquinone + NADH + H+ + 4 H+ <=> Ubiquinol + NAD+ + 4 H+ (R11945, EC 7.1.1.2). Catalysed by NADH-quinone oxidoreductase subunit A: J5A65_03925; NADH-quinone oxidoreductase subunit B: J5A65_03930; NADH-quinone oxidoreductase subunit C: J5A65_03935; NADH-quinone oxidoreductase subunit D: J5A65_03940; NADH-quinone oxidoreductase subunit E: nuoE (J5A65_03945); NADH-quinone oxidoreductase subunit F: nuoF (J5A65_03950); NADH-quinone oxidoreductase subunit G: J5A65_03955; NADH-quinone oxidoreductase subunit H: nuoH (J5A65_03960); NADH-quinone oxidoreductase subunit I: nuoI (J5A65_03965); NADH-quinone oxidoreductase subunit J: J5A65_03970; NADH-quinone oxidoreductase subunit K: nuoK (J5A65_03975); NADH-quinone oxidoreductase subunit L: nuoL (J5A65_03980); NADH-quinone oxidoreductase subunit M: J5A65_03985; NADH-quinone oxidoreductase subunit N: nuoN (J5A65_03990).

Other genes on the map
* J5A65_02415: FAD-dependent oxidoreductase [K03885; EC 1.6.5.9]
* J5A65_13130: NAD(P)/FAD-dependent oxidoreductase [K03885; EC 1.6.5.9]
* J5A65_02020: cytochrome ubiquinol oxidase subunit I [K00425; EC 7.1.1.7]
* cydB (J5A65_02015): cytochrome d ubiquinol oxidase subunit II [K00426; EC 7.1.1.7]
* J5A65_08360: F0F1 ATP synthase subunit alpha [K02111; EC 7.1.2.2, 7.2.2.1]
* atpD (J5A65_08350): F0F1 ATP synthase subunit beta [K02112; EC 7.1.2.2, 7.2.2.1]
* J5A65_08355: F0F1 ATP synthase subunit gamma [K02115]
* J5A65_08365: F0F1 ATP synthase subunit delta [K02113]
* J5A65_08345: F0F1 ATP synthase subunit epsilon [K02114]
* atpB (J5A65_08380): F0F1 ATP synthase subunit A [K02108]
* J5A65_08370: F0F1 ATP synthase subunit B [K02109]
* atpE (J5A65_08375): ATP synthase F0 subunit C [K02110]
* J5A65_13070: inorganic diphosphatase [K01507; EC 3.6.1.1]
* J5A65_02705: RNA degradosome polyphosphate kinase [K00937; EC 2.7.4.1]
* ppk2 (J5A65_02780): polyphosphate kinase 2 [K22468; EC 2.7.4.34]
* ppk2 (J5A65_07000): polyphosphate kinase 2 [K22468; EC 2.7.4.34]

Modules complete in this genome
* NADH:quinone oxidoreductase, prokaryotes (M00144)
* F-type ATPase, prokaryotes and chloroplasts (M00157)
